N(7)-methylguanine-tRNA biosynthesis in Flavobacterium beibuense F44-8

Class: tRNA modification. Proteins placed by automatic annotation (unreviewed entries).

Member: tRNA (guanine(46)-N(7))-methyltransferase (EC 2.1.1.33). Genes: trmB (Q763_11875, A0A0A2LKU0)
  guanosine(46) in tRNA + S-adenosyl-L-methionine = N(7)-methylguanosine(46) in tRNA + S-adenosyl-L-homocysteine [RHEA:42708]
